Organism: Beta vulgaris
Source: MapMan bin assignment (PLAZA 5.0)

Genes assigned to this bin (1):
- EL10Ac4g08601

MapMan bin: Protein translocation > mitochondrion > inner mitochondrion membrane TIM translocation system > component Tim23
Identifier: 23.2.3.5
Parent bin: Protein translocation > mitochondrion > inner mitochondrion membrane TIM translocation system
